Ubiquinone and other terpenoid-quinone biosynthesis - Streptantibioticus cattleyicolor NRRL 8057 = DSM 46488
KEGG pathway scy00130
Organism: Streptantibioticus cattleyicolor NRRL 8057 = DSM 46488 (Prokaryotes > Bacteria > Actinomycetota > Streptantibioticus)
Projected from a reference pathway through KEGG orthologs, so not all of it need apply to this organism.
Class: Metabolism > Metabolism of cofactors and vitamins

Ubiquinone (UQ), also called coenzyme Q, and plastoquinone (PQ) are electron carriers in oxidative phosphorylation and photosynthesis, respectively. The quinoid nucleus of ubiquinone is derived from the shikimate pathway; 4-hydroxybenzoate is directly formed from chorismate in bacteria, while it can be formed from either chorismate or tyrosine in yeast. The following biosynthesis of terpenoid moiety involves reactions of prenylation, decarboxylation, and three hydroxylations alternating with three methylations. The order of these reactions are somewhat different between bacteria and yeast. Phylloquinone (vitamin K1), menaquinone (vitamin K2), and tocopherol (vitamin E) are fat-soluble vitamins. Phylloquinone is a compound present in all photosynthetic plants serving as a cofactor for photosystem I-mediated electron transport. Menaquinone is an obligatory component of the electron-transfer pathway in bacteria.

Menaquinone biosynthesis, futalosine pathway (module M00930, complete in this genome)
1) Chorismate => 3-[(1-Carboxyvinyl)oxy]benzoate. Chorismate <=> 3-[(1-Carboxyvinyl)oxy]benzoate + H2O (R10666, EC 4.2.1.151). Catalysed by chorismate dehydratase: SCATT_34560.
2) 3-[(1-Carboxyvinyl)oxy]benzoate => 6-Amino-6-deoxyfutalosine. S-Adenosyl-L-methionine + 3-[(1-Carboxyvinyl)oxy]benzoate + H2O <=> 6-Amino-6-deoxyfutalosine + L-Methionine + HCO3- (R10667, EC 2.5.1.120). Catalysed by aminodeoxyfutalosine synthase: SCATT_34390.
3) 6-Amino-6-deoxyfutalosine => Futalosine. 6-Amino-6-deoxyfutalosine + H2O <=> Futalosine + Ammonia (R10695, EC 3.5.4.40). Catalysed by aminodeoxyfutalosine deaminase: SCATT_44580.
4) Futalosine => Dehypoxanthine futalosine. Futalosine + H2O <=> Dehypoxanthine futalosine + Hypoxanthine (R08587, EC 3.2.2.26). Catalysed by futalosine hydrolase: SCATT_24070.
5) Dehypoxanthine futalosine => Cyclic dehypoxanthine futalosine. Dehypoxanthine futalosine + S-Adenosyl-L-methionine <=> Cyclic dehypoxanthine futalosine + 5'-Deoxyadenosine + L-Methionine (R08588, EC 1.21.98.1). Catalysed by cyclic dehypoxanthinyl futalosine synthase: SCATT_34600.
6) Cyclic dehypoxanthine futalosine => 1,4-Dihydroxy-6-naphthoate. Cyclic dehypoxanthine futalosine <=> 1,4-Dihydroxy-6-naphthoate + Glycerone (R08589, EC 4.1.99.29). Catalysed by 5,8-dihydroxy-2-naphthoate synthase: SCATT_24080.

Further reactions
- 4-Hydroxybenzoate + all-trans-Polyprenyl diphosphate => 4-Hydroxy-3-polyprenylbenzoate. all-trans-Polyprenyl diphosphate + 4-Hydroxybenzoate <=> 4-Hydroxy-3-polyprenylbenzoate + Diphosphate (R05000, EC 2.5.1.39). Catalysed by 4-hydroxybenzoate polyprenyltransferase: SCATT_34360.
- 2-Methoxy-6-all-trans-polyprenyl-1,4-benzoquinol => 5-Methoxy-2-methyl-3-(all-trans-polyprenyl)benzene-1,4-diol. S-Adenosyl-L-methionine + 2-Methoxy-6-all-trans-polyprenyl-1,4-benzoquinol <=> S-Adenosyl-L-homocysteine + 5-Methoxy-2-methyl-3-(all-trans-polyprenyl)benzene-1,4-diol (R09737, EC 2.1.1.201). Catalysed by demethylmenaquinone methyltransferase / 2-methoxy-6-polyprenyl-1,4-benzoquinol methylase: SCATT_34620.
- Demethylmenaquinol => Menaquinol. Demethylmenaquinol + S-Adenosyl-L-methionine <=> Menaquinol + S-Adenosyl-L-homocysteine (R09736, EC 2.1.1.163). Catalysed by demethylmenaquinone methyltransferase / 2-methoxy-6-polyprenyl-1,4-benzoquinol methylase: SCATT_34620.
- 4-Hydroxy-3-polyprenylbenzoate => 2-Polyprenylphenol. 2-Polyprenylphenol + CO2 <=> 4-Hydroxy-3-polyprenylbenzoate (R04985, EC 4.1.1.98). Catalysed by 4-hydroxy-3-polyprenylbenzoate decarboxylase: SCATT_34340; flavin prenyltransferase: SCATT_34370.
- Phylloquinone => Phylloquinol. Phylloquinone + NADH + H+ <=> Phylloquinol + NAD+ (R03816, EC 1.6.5.2). Catalysed by NAD(P)H dehydrogenase (quinone): SCATT_25050, SCATT_44000, SCATT_p02280; NAD(P)H dehydrogenase (quinone): SCATT_p00930, SCATT_p04780.
- Menaquinone => Menaquinol. Menaquinone + H+ + NADH <=> Menaquinol + NAD+ (R02964, EC 1.6.5.2). Catalysed by NAD(P)H dehydrogenase (quinone): SCATT_25050, SCATT_44000, SCATT_p02280; NAD(P)H dehydrogenase (quinone): SCATT_p00930, SCATT_p04780.
- 3-(4-Hydroxyphenyl)pyruvate => Homogentisate. 3-(4-Hydroxyphenyl)pyruvate + Oxygen <=> Homogentisate + CO2 (R02521, EC 1.13.11.27). Catalysed by 4-hydroxyphenylpyruvate dioxygenase: SCATT_19480.
- 2-Polyprenyl-6-methoxy-1,4-benzoquinone + S-Adenosyl-L-methionine <=> 2-Polyprenyl-3-methyl-6-methoxy-1,4-benzoquinone + S-Adenosyl-L-homocysteine (R08774). Catalysed by demethylmenaquinone methyltransferase / 2-methoxy-6-polyprenyl-1,4-benzoquinol methylase: SCATT_34620.

Modules complete in this genome
- Menaquinone biosynthesis, futalosine pathway (M00930)
